PpGpp biosynthesis in Lysinibacillus sphaericus

Class: Purine metabolism. Proteins placed by automatic annotation (unreviewed entries).

Sub-pathway: ppGpp from GTP
Step 1 of 2: GTP diphosphokinase (EC 2.7.6.5). Genes: FC756_03425 (A0A4U2ZE32)
  GTP + ATP = guanosine 3'-diphosphate 5'-triphosphate + AMP [RHEA:22088]

Not placed at a step:
Other members. Genes: FC756_03505 (A0A4U2ZBT3), FC756_00280 (A0A4U2ZDF6)
